Pathway: Acarbose and validamycin biosynthesis - Novosphingobium decolorationis
KEGG pathway ndr00525
Organism: Novosphingobium decolorationis (Prokaryotes > Bacteria > Alphaproteobacteria > Novosphingobium)
Genes are placed on KEGG's reference pathway by orthology. The organism may not use every step.
Only part of this genome's gene assignments is listed here.
Class: Metabolism > Biosynthesis of other secondary metabolites

Reactions:
dTDP-glucose => dTDP-4-oxo-6-deoxy-D-glucose. dTDP-glucose <=> dTDP-4-oxo-6-deoxy-D-glucose + H2O (R06513, EC 4.2.1.46). Catalysed by dTDP-glucose 4,6-dehydratase: HT578_04945.
